Organism: Mycena indigotica. Proteins placed by automatic annotation (unreviewed entries).

Member: triose-phosphate isomerase (EC 5.3.1.1). Genes: MIND_00614600 (A0A8H6SS28)
  D-glyceraldehyde 3-phosphate = dihydroxyacetone phosphate [RHEA:18585]
Member: phosphoenolpyruvate carboxykinase (ATP) (EC 4.1.1.49). Genes: MIND_00042000 (A0A8H6TD74)
  oxaloacetate + ATP = phosphoenolpyruvate + ADP + CO2 [RHEA:18617]
Member: pyruvate carboxylase (EC 6.4.1.1). Genes: MIND_00330200 (A0A8H6T3C1)
  hydrogencarbonate + pyruvate + ATP = oxaloacetate + ADP + phosphate + H(+) [RHEA:20844]

Pathway: gluconeogenesis (carbohydrate biosynthesis) in Mycena indigotica.
